# Mycolic acid biosynthesis - Arcobacter roscoffensis
KEGG pathway aros00074
Organism: Arcobacter roscoffensis (Prokaryotes > Bacteria > Campylobacterota > Arcobacter)
Genes are placed on KEGG's reference pathway by orthology. The organism may not use every step.
Class: Metabolism > Lipid metabolism

Mycolic acids are alpha-alkyl, beta-hydroxy long-chain fatty acids, which are essential components of the cell walls of mycobacteria and related bacteria such as Nocardia and Rhodococcus. The structures of mycolic acids are composed of a meromycolic chain and an alpha-branch. Functional groups and carbon chain lengths vary depending on the genus, species and strain levels of bacteria. Corynebacteria also synthesize mycolic acids, called corynomycolic acids, which are shorter and less modified than mycobacterial mycolic acids. In mycobacteria, the biosynthetic pathway starts with de novo synthesis and elongation of fatty acids by FAS I and FAS II, respectively. FAS II products undergo further elongation, desaturation and modification to produce meromycolic acids, while carboxylation of very-long-chain acyl-CoA further elongated by FAS I yields carboxyacyl-CoA (alpha-branch). Mycolic beta-ketoester formed by condensation of the activated meromycolic chain and the carboxylated acyl chain, upon reduction, leads to the mature mycolate, TMM (trehalose monomycolate). Mycolyltransferase (Ag85) then catalyzes the transfer of a mycolate from TMM to the cell wall arabinogalactan and to other TMMs to form mAGP and TDM (trehalose dimycolate), respectively.

Reactions:
- Malonyl-CoA + Acyl-carrier protein => Malonyl-[acyl-carrier protein]. Malonyl-CoA + Acyl-carrier protein <=> CoA + Malonyl-[acyl-carrier protein] (R01626, EC 2.3.1.39). Catalysed by [acyl-carrier-protein] S-malonyltransferase: fabD (NJU99_11170).
- Apo-[acyl-carrier protein] => Acyl-carrier protein. CoA + Apo-[acyl-carrier protein] <=> Adenosine 3',5'-bisphosphate + Acyl-carrier protein (R01625, EC 2.7.8.7). Catalysed by holo-[acyl-carrier protein] synthase: acpS (NJU99_13475).

Other genes on the map:
- acpP (NJU99_01985): acyl carrier protein [K02078]
